Organism: Pseudomonas knackmussii B13. Proteins placed by automatic annotation (unreviewed entries).

Member: UDP-N-acetylglucosamine diphosphorylase (EC 2.7.7.23); glucosamine-1-phosphate N-acetyltransferase (EC 2.3.1.157). Genes: glmu3 (PKB_5807, A0A024HQY1)
  N-acetyl-alpha-D-glucosamine 1-phosphate + UTP + H(+) = UDP-N-acetyl-alpha-D-glucosamine + diphosphate [RHEA:13509]
  alpha-D-glucosamine 1-phosphate + acetyl-CoA = N-acetyl-alpha-D-glucosamine 1-phosphate + CoA + H(+) [RHEA:13725]
Member: UDP-3-O-(3-hydroxymyristoyl)glucosamine N-acyltransferase (EC 2.3.1.191). Genes: lpxD (PKB_1228, A0A024HDS5)
  a UDP-3-O-[(3R)-3-hydroxyacyl]-alpha-D-glucosamine + a (3R)-hydroxyacyl-[ACP] = a UDP-2-N,3-O-bis[(3R)-3-hydroxyacyl]-alpha-D-glucosamine + holo-[ACP] + H(+) [RHEA:53836]
Member: lipid-A-disaccharide synthase (EC 2.4.1.182). Genes: lpxB (PKB_1231, A0A024HCP1)
  a lipid X + a UDP-2-N,3-O-bis[(3R)-3-hydroxyacyl]-alpha-D-glucosamine = a lipid A disaccharide + UDP + H(+) [RHEA:67828]

Pathway: LPS lipid A biosynthesis (bacterial outer membrane biogenesis) in Pseudomonas knackmussii B13.
